L-isoleucine biosynthesis in Colletotrichum asianum

Class: Amino-acid biosynthesis. Proteins placed by automatic annotation (unreviewed entries).

Sub-pathway: 2-oxobutanoate from L-threonine
Step 1 of 1: threonine ammonia-lyase (EC 4.3.1.19). Genes: GQ607_004718 (A0A8H3WNT7)
  L-threonine = 2-oxobutanoate + NH4(+) [RHEA:22108]

Sub-pathway: L-isoleucine from 2-oxobutanoate
Step 1 of 4: acetolactate synthase (EC 2.2.1.6). Genes: GQ607_002072 (A0A8H3ZSW8)
  2 pyruvate + H(+) = (2S)-2-acetolactate + CO2 [RHEA:25249]
Step 2 of 4: ketol-acid reductoisomerase (NADP(+)) (EC 1.1.1.86); ketol-acid reductoisomerase [NAD(P)(+)] (EC 1.1.1.383). Genes: GQ607_003687 (A0A8H3ZQS5)
  (2R)-2,3-dihydroxy-3-methylbutanoate + NADP(+) = (2S)-2-acetolactate + NADPH + H(+) [RHEA:22068]
  (2R,3R)-2,3-dihydroxy-3-methylpentanoate + NADP(+) = (S)-2-ethyl-2-hydroxy-3-oxobutanoate + NADPH + H(+) [RHEA:13493]
Step 3 of 4: dihydroxy-acid dehydratase (EC 4.2.1.9). Genes: GQ607_002146 (A0A8H3ZWI7)
  (2R)-2,3-dihydroxy-3-methylbutanoate = 3-methyl-2-oxobutanoate + H2O [RHEA:24809]
  (2R,3R)-2,3-dihydroxy-3-methylpentanoate = (S)-3-methyl-2-oxopentanoate + H2O [RHEA:27694]
Step 3 of 4: dihydroxy-acid dehydratase (EC 4.2.1.9). Genes: GQ607_004308 (A0A8H3WMH1), GQ607_003298 (A0A8H3ZR28)
  (2R,3R)-2,3-dihydroxy-3-methylpentanoate = (S)-3-methyl-2-oxopentanoate + H2O [RHEA:27694]
  (2R)-2,3-dihydroxy-3-methylbutanoate = 3-methyl-2-oxobutanoate + H2O [RHEA:24809]

Not placed at a step:
Other members. Genes: GQ607_001846 (A0A8H3WU48)
